Coenzyme A biosynthesis in Planotetraspora phitsanulokensis

Class: Cofactor biosynthesis. Proteins placed by automatic annotation (unreviewed entries).

Sub-pathway: CoA from (R)-pantothenate
Step 1 of 5: pantothenate kinase (EC 2.7.1.33). Genes: coaA (Pph01_55640, A0A8J3UC19), coaX (Pph01_41720, A0A8J3XFP4)
  (R)-pantothenate + ATP = (R)-4'-phosphopantothenate + ADP + H(+) [RHEA:16373]
Step 3 of 5: phosphopantothenoylcysteine decarboxylase (EC 4.1.1.36); phosphopantothenate--cysteine ligase (CTP) (EC 6.3.2.5). Genes: coaBC (Pph01_03340, A0A8J3XC53)
  N-[(R)-4-phosphopantothenoyl]-L-cysteine + H(+) = (R)-4'-phosphopantetheine + CO2 [RHEA:16793]
  (R)-4'-phosphopantothenate + L-cysteine + CTP = N-[(R)-4-phosphopantothenoyl]-L-cysteine + CMP + diphosphate + H(+) [RHEA:19397]
Step 4 of 5: pantetheine-phosphate adenylyltransferase (EC 2.7.7.3). Genes: coaD (Pph01_51270, A0A8J3UCV9)
  (R)-4'-phosphopantetheine + ATP + H(+) = 3'-dephospho-CoA + diphosphate [RHEA:19801]
Step 5 of 5: dephospho-CoA kinase (EC 2.7.1.24). Genes: coaE (Pph01_04850, A0A8J3XBW0)
  3'-dephospho-CoA + ATP = ADP + CoA + H(+) [RHEA:18245]
